Vitamin B6 metabolism in Candidatus Methylomirabilis oxyfera
Subsystem of Path2Models BMID000000142314, a genome-scale metabolic model of Candidatus Methylomirabilis oxyfera. It holds 3 reactions and 5 genes.
The model assigns no subsystems; reactions are grouped by the KEGG pathway of their KEGG reaction, so a group may be only a fragment of its pathway. Arrows are two-way because the pipeline did not curate directions.

- 2 H(+) + NADH(2-) + (2S)-2-amino-3-oxo-4-(phosphonatooxy)butanoate <=> 4-(phosphonooxy)-L-threonine + NAD(+) in the intracellular. NAD-dependent threonine 4-phosphate dehydrogenase (EC 1.1.1.262), encoded by DAMO_2367.
- H2O + 4-(phosphonooxy)-L-threonine <=> 4-hydroxy-L-threonine + phosphate in the intracellular. O-Phospho-4-hydroxy-L-threonine phospho-lyase (adding water) (EC 4.2.3.1), encoded by DAMO_0588 or DAMO_1039 or DAMO_2062.
- H(+) + 2 H2O + pyridoxine 5'-phosphate(2-) + phosphate <=> 3-ammonio-2-oxopropyl phosphate(1-) + 1-deoxy-D-xylulose 5-phosphate(2-) in the intracellular. pyridoxine 5'-phosphate synthase (EC 2.6.99.2), encoded by DAMO_1558.

Genes: DAMO_0588, DAMO_1039, DAMO_2062, DAMO_2367, DAMO_1558